Organism: Longimycelium tulufanense. Proteins placed by automatic annotation (unreviewed entries).

Sub-pathway: L-leucine from 3-methyl-2-oxobutanoate
Step 1 of 4: 2-isopropylmalate synthase (EC 2.3.3.13). Genes: leuA (GCM10012275_55410, A0A8J3CJT5)
  3-methyl-2-oxobutanoate + acetyl-CoA + H2O = (2S)-2-isopropylmalate + CoA + H(+) [RHEA:21524]
Step 2 of 4: 3-isopropylmalate dehydratase (EC 4.2.1.33). Genes: leuD (GCM10012275_09650, A0A8J3C6I0), leuC (GCM10012275_09660, A0A8J3CAX6)
  (2R,3S)-3-isopropylmalate = (2S)-2-isopropylmalate [RHEA:32287]
Step 3 of 4: 3-isopropylmalate dehydrogenase (EC 1.1.1.85). Genes: leuB (GCM10012275_04640, A0A8J3FSC4)
  (2R,3S)-3-isopropylmalate + NAD(+) = 4-methyl-2-oxopentanoate + CO2 + NADH [RHEA:32271]
Step 4 of 4: branched-chain-amino-acid transaminase (EC 2.6.1.42). Genes: ilvE (GCM10012275_26600, A0A8J3C8E1)
  L-valine + 2-oxoglutarate = 3-methyl-2-oxobutanoate + L-glutamate [RHEA:24813]
  L-leucine + 2-oxoglutarate = 4-methyl-2-oxopentanoate + L-glutamate [RHEA:18321]
  L-isoleucine + 2-oxoglutarate = (S)-3-methyl-2-oxopentanoate + L-glutamate [RHEA:24801]

Pathway: L-leucine biosynthesis (amino-acid biosynthesis) in Longimycelium tulufanense.
